# Cytoskeleton organisation > nuclear dynamics > nuclear envelope to cytoskeleton bridging > actin cytoskeleton connecting factor (SINE)

Organism: Digitaria exilis
Source: MapMan bin assignment (PLAZA 5.0)

Genes assigned to this bin (2):
- Dexi8A01G0013280
- Dexi8B01G0012000

Identifier: 20.4.1.1
Parent bin: Cytoskeleton organisation > nuclear dynamics > nuclear envelope to cytoskeleton bridging
